Pathway: Biosynthesis of unsaturated fatty acids - Metapseudomonas otitidis
KEGG pathway poj01040
Organism: Metapseudomonas otitidis (Prokaryotes > Bacteria > other Gammaproteobacteria > Metapseudomonas)
The steps and any description are KEGG's general ones. This genome's genes are matched to them by orthology.
Class: Metabolism > Lipid metabolism

Reactions
* Palmitoyl-CoA => Hexadecanoic acid. Palmitoyl-CoA + H2O <=> CoA + Hexadecanoic acid (R01274, EC 3.1.2.2, 3.1.2.20, 3.1.2.-). Catalysed by acyl-CoA thioesterase I: PtoMrB4_18360; acyl-CoA thioesterase II: tesB (PtoMrB4_09940); acyl-CoA thioesterase: PtoMrB4_55330.
* Stearoyl-CoA => Oleoyl-CoA. Stearoyl-CoA + 2 Ferrocytochrome b5 + Oxygen + 2 H+ <=> Oleoyl-CoA + 2 Ferricytochrome b5 + 2 H2O (R02222, EC 1.14.19.1). Catalysed by stearoyl-CoA desaturase (Delta-9 desaturase): desA (PtoMrB4_54360).
* Links Stearoyl-CoA and Oleoyl-CoA. Stearoyl-CoA + NADPH + H+ + Oxygen <=> Oleoyl-CoA + NADP+ + 2 H2O (R12048, EC 1.14.19.-). Catalysed by NADPH-dependent stearoyl-CoA 9-desaturase: desB (PtoMrB4_50200).
* Palmitoyl-CoA => Palmitoleoyl-CoA. Palmitoyl-CoA + 2 Ferrocytochrome b5 + Oxygen + 2 H+ <=> Palmitoleoyl-CoA + 2 Ferricytochrome b5 + 2 H2O (R12173, EC 1.14.19.1). Catalysed by stearoyl-CoA desaturase (Delta-9 desaturase): desA.
